# Neisseria meningitidis M01-240149

Carbohydrate-active enzymes of this genome, by CAZy family (locus or protein name [GenBank protein]).
Taxonomy ID: 935591
Lineage: cellular organisms; Bacteria; Pseudomonadati; Pseudomonadota; Betaproteobacteria; Neisseriales; Neisseriaceae; Neisseria; Neisseria meningitidis
Glycoside Hydrolases (GH) in 9 proteins; GlycosylTransferases (GT) in 22 proteins; Carbohydrate Esterases (CE) in 1 proteins; Carbohydrate-Binding Modules (CBM) in 3 proteins

GH3 (1): NMBM01240149_1573 [ADY98135.1]
GH23 (2): NMBM01240149_0240 [ADY96867.1]; NMBM01240149_0702 [ADY97295.1]
GH23+CBM50+CBM50 (1): NMBM01240149_0856 [ADY97445.1]
GH65 (1): NMBM01240149_1697 [ADY98249.1]
GH102 (1): NMBM01240149_0031 [ADY96679.1]
GH103 (1): NMBM01240149_0872 (MltB) [ADY97461.1]
GH108 (1): NMBM01240149_1075 [ADY97656.1]
GHnc (1): NMBM01240149_1820 (RlpA) [ADY98360.1]
GT2 (4): NMBM01240149_0482 [ADY97097.1]; NMBM01240149_0261 (LgtA) [ADY96888.1]; NMBM01240149_1472 [ADY98036.1]; NMBM01240149_0259 (fragment) [ADY96886.1]
GT4 (3): NMBM01240149_0481 [ADY97096.1]; NMBM01240149_1865 [ADY98404.1]; NMBM01240149_1250 [ADY97820.1]
GT8 (1): NMBM01240149_0260 [ADY96887.1]
GT9 (2): NMBM01240149_2054 (RfaC) [ADY98583.1]; NMBM01240149_0642 (RfaF) [ADY97237.1]
GT19 (1): NMBM01240149_1886 (LpxB) [ADY98421.1]
GT25 (2): NMBM01240149_0263 [ADY96890.1]; NMBM01240149_0262 [ADY96889.1]
GT28 (1): NMBM01240149_1666 (MurG) [ADY98221.1]
GT30 (1): NMBM01240149_0016 (WaaA) [ADY96666.1]
GT38 (1): NMBM01240149_0066 [ADY96708.1]
GT51 (2): NMBM01240149_0382 [ADY97002.1]; NMBM01240149_1727 (MtgA) [ADY98278.1]
GT52 (1): NMBM01240149_1165 [ADY97743.1]
GT104 (1): NMBM01240149_1151 [ADY97729.1]
GT107+GT107 (1): NMBM01240149_0081 (fragment) [ADY96721.1]
GT119 (1): NMBM01240149_1667 (FtsW) [ADY98222.1]
CE11 (1): NMBM01240149_0018 (LpxC) [ADY96668.1]
CBM50 (1): NMBM01240149_1980 [ADY98510.1]
CBM50+CBM50 (1): NMBM01240149_0686 [ADY97280.1]